A KEGG organism pathway
Organism: Streptomyces aurantiacus (Prokaryotes > Bacteria > Actinomycetota > Streptomyces)
Projected from a reference pathway through KEGG orthologs, so not all of it need apply to this organism.

[Reaction sequence 1]
Step 1: 3-Phospho-D-glycerate => 3-Phosphonooxypyruvate. 3-Phospho-D-glycerate + NAD+ <=> 3-Phosphonooxypyruvate + NADH + H+ (R01513, EC 1.1.1.95). Catalysed by D-3-phosphoglycerate dehydrogenase / 2-oxoglutarate reductase: GCM10017557_23630, GCM10017557_71630.
Step 2: 3-Phosphonooxypyruvate => O-Phospho-L-serine. O-Phospho-L-serine + 2-Oxoglutarate <=> 3-Phosphonooxypyruvate + L-Glutamate (R04173, EC 2.6.1.52). Catalysed by phosphoserine aminotransferase: serC (GCM10017557_36890).
Step 3: O-Phospho-L-serine => L-Serine. O-Phospho-L-serine + H2O <=> L-Serine + Orthophosphate (R00582, EC 3.1.3.3). Catalysed by phosphoserine phosphatase: GCM10017557_41510, GCM10017557_64550.

[Reaction sequence 2]
Step 1: 5-Amino-6-(1-D-ribitylamino)uracil => 5-Amino-5-(4-hydroxybenzyl)-6-(D-ribitylimino)-5,6-dihydrouracil. 5-Amino-6-(1-D-ribitylamino)uracil + L-Tyrosine + S-Adenosyl-L-methionine <=> 5-Amino-5-(4-hydroxybenzyl)-6-(D-ribitylimino)-5,6-dihydrouracil + Iminoglycine + L-Methionine + 5'-Deoxyadenosine (R12161, EC 2.5.1.147). Catalysed by FO synthase: fbiC (GCM10017557_35530).
Step 2: 5-Amino-5-(4-hydroxybenzyl)-6-(D-ribitylimino)-5,6-dihydrouracil => 7,8-Didemethyl-8-hydroxy-5-deazariboflavin. 5-Amino-5-(4-hydroxybenzyl)-6-(D-ribitylimino)-5,6-dihydrouracil + S-Adenosyl-L-methionine <=> 7,8-Didemethyl-8-hydroxy-5-deazariboflavin + Ammonia + L-Methionine + 5'-Deoxyadenosine (R12162, EC 4.3.1.32). Catalysed by FO synthase: fbiC.
Step 3: New starting compound: (2S)-2-Phospholactate => (2S)-Lactyl-2-diphospho-5'-guanosine. (2S)-2-Phospholactate + GTP <=> (2S)-Lactyl-2-diphospho-5'-guanosine + Diphosphate (R09397, EC 2.7.7.68). Catalysed by 2-phospho-L-lactate/phosphoenolpyruvate guanylyltransferase: cofC (GCM10017557_23100).
Step 4: (2S)-Lactyl-2-diphospho-5'-guanosine + 7,8-Didemethyl-8-hydroxy-5-deazariboflavin => Coenzyme F420-0. 7,8-Didemethyl-8-hydroxy-5-deazariboflavin + (2S)-Lactyl-2-diphospho-5'-guanosine <=> Coenzyme F420-0 + GMP (R09398, EC 2.7.8.28). Catalysed by LPPG:FO 2-phospho-L-lactate transferase: cofD (GCM10017557_50180).
Step 5: Coenzyme F420-0 => Coenzyme F420-1. Coenzyme F420-0 + GTP + L-Glutamate <=> Coenzyme F420-1 + GDP + Orthophosphate (R09399, EC 6.3.2.31). Catalysed by dehydro coenzyme F420 reductase / coenzyme F420-0:L-glutamate ligase / coenzyme F420-1:gamma-L-glutamate ligase: fbiB (GCM10017557_50170).
Step 6: Coenzyme F420-1 => Coenzyme F420. Coenzyme F420-1 + GTP + L-Glutamate <=> Coenzyme F420 + GDP + Orthophosphate (R09400, EC 6.3.2.34). Catalysed by dehydro coenzyme F420 reductase / coenzyme F420-0:L-glutamate ligase / coenzyme F420-1:gamma-L-glutamate ligase: fbiB.

[Reaction sequence 3 (genes listed for only part of it)]
Step 1: D-Ribulose 5-phosphate + Formaldehyde => D-arabino-Hex-3-ulose 6-phosphate. Reaction R05338. No gene is listed for this step.
Step 2: D-arabino-Hex-3-ulose 6-phosphate => D-Fructose 6-phosphate. Reaction R05339. No gene is listed for this step.
Step 3: D-Fructose 6-phosphate => D-Fructose 1,6-bisphosphate. ATP + D-Fructose 6-phosphate <=> ADP + D-Fructose 1,6-bisphosphate (R00756, EC 2.7.1.11). Catalysed by ATP-dependent phosphofructokinase / diphosphate-dependent phosphofructokinase: pfkA2 (GCM10017557_24890), pfkA1 (GCM10017557_60790), pfkA3 (GCM10017557_71980).
Step 4: D-Fructose 1,6-bisphosphate <=> D-Glyceraldehyde 3-phosphate. D-Fructose 1,6-bisphosphate <=> Glycerone phosphate + D-Glyceraldehyde 3-phosphate (R01068, EC 4.1.2.13). Catalysed by fructose-bisphosphate aldolase, class II: GCM10017557_02030, fba (GCM10017557_44890).

[Further reactions]
- Glycine => L-Serine. 5,10-Methylenetetrahydrofolate + Glycine + H2O <=> Tetrahydrofolate + L-Serine (R00945, EC 2.1.2.1). Catalysed by glycine hydroxymethyltransferase: GCM10017557_20530, glyA (GCM10017557_24140), glyA (GCM10017557_25540), glyA (GCM10017557_30760).
- 2-Phospho-D-glycerate <=> Phosphoenolpyruvate. 2-Phospho-D-glycerate <=> Phosphoenolpyruvate + H2O (R00658, EC 4.2.1.11). Catalysed by enolase 1/2/3: eno1 (GCM10017557_32200).
- Phosphoenolpyruvate => Oxaloacetate. Orthophosphate + Oxaloacetate <=> H2O + Phosphoenolpyruvate + CO2 (R00345, EC 4.1.1.31). Catalysed by phosphoenolpyruvate carboxylase: ppc (GCM10017557_32500).
- Oxaloacetate => (S)-Malate. (S)-Malate + NAD+ <=> Oxaloacetate + NADH + H+ (R00342, EC 1.1.1.37). Catalysed by malate dehydrogenase: mdh (GCM10017557_30840).
- Acetate <=> Acetyl phosphate. ATP + Acetate <=> ADP + Acetyl phosphate (R00315, EC 2.7.2.1). Catalysed by acetate kinase: ackA (GCM10017557_24910), ackA (GCM10017557_28260).
- Acetyl phosphate <=> Acetyl-CoA. Acetyl-CoA + Orthophosphate <=> CoA + Acetyl phosphate (R00230, EC 2.3.1.8). Catalysed by phosphate acetyltransferase: pta (GCM10017557_24900).
- Acetate <=> Acetyl-CoA. ATP + Acetate + CoA <=> AMP + Diphosphate + Acetyl-CoA (R00235, EC 6.2.1.1). Catalysed by acetyl-CoA synthetase: GCM10017557_15740, acsA (GCM10017557_45490).
- (2R)-3-Sulfolactate => 3-Sulfopyruvate. (2R)-3-Sulfolactate + NAD+ <=> 3-Sulfopyruvate + NADH + H+ (R07136, EC 1.1.1.37). Catalysed by malate dehydrogenase: mdh.
- D-Fructose 1,6-bisphosphate => D-Fructose 6-phosphate. D-Fructose 1,6-bisphosphate + H2O <=> D-Fructose 6-phosphate + Orthophosphate (R00762, EC 3.1.3.11). Catalysed by fructose-1,6-bisphosphatase II: GCM10017557_28500.
- L-Serine => 5,10-Methylenetetrahydromethanopterin. L-Serine + 5,6,7,8-Tetrahydromethanopterin <=> 5,10-Methylenetetrahydromethanopterin + Glycine + H2O (R09099, EC 2.1.2.1). Catalysed by glycine hydroxymethyltransferase: GCM10017557_20530, glyA.
- 2-Phospho-D-glycerate <=> 3-Phospho-D-glycerate (R01518, EC 5.4.2.11). Catalysed by 2,3-bisphosphoglycerate-dependent phosphoglycerate mutase: gpmA (GCM10017557_38410).
- Phosphoenolpyruvate => Enolpyruvoyl-2-diphospho-5'-guanosine. Phosphoenolpyruvate + GTP <=> Enolpyruvoyl-2-diphospho-5'-guanosine + Diphosphate (R12646, EC 2.7.7.105). Catalysed by 2-phospho-L-lactate/phosphoenolpyruvate guanylyltransferase: cofC.
- Enolpyruvoyl-2-diphospho-5'-guanosine + 7,8-Didemethyl-8-hydroxy-5-deazariboflavin => Dehydro coenzyme F420-0. Enolpyruvoyl-2-diphospho-5'-guanosine + 7,8-Didemethyl-8-hydroxy-5-deazariboflavin <=> GMP + Dehydro coenzyme F420-0 (R12648, EC 2.7.8.28). Catalysed by LPPG:FO 2-phospho-L-lactate transferase: cofD.
- Dehydro coenzyme F420-0 => Coenzyme F420-0. Coenzyme F420-0 + FMN <=> Dehydro coenzyme F420-0 + Reduced FMN (R12720, EC 1.3.8.17). Catalysed by dehydro coenzyme F420 reductase / coenzyme F420-0:L-glutamate ligase / coenzyme F420-1:gamma-L-glutamate ligase: fbiB.
- Formate => CO2. Formate + NAD+ <=> H+ + CO2 + NADH (R00519, EC 1.17.1.9). Catalysed by formate dehydrogenase major subunit: GCM10017557_74690; formate dehydrogenase iron-sulfur subunit: GCM10017557_74700; formate dehydrogenase subunit gamma: fdoI (GCM10017557_65940).
- Formaldehyde => Formate. Formaldehyde + NAD+ + H2O <=> Formate + NADH + H+ (R00604, EC 1.2.1.46). Catalysed by glutathione-independent formaldehyde dehydrogenase: yycR (GCM10017557_62740).
- S-(Hydroxymethyl)glutathione => S-Formylglutathione. S-(Hydroxymethyl)glutathione + NAD+ <=> S-Formylglutathione + NADH + H+ (R06983, EC 1.1.1.284). Catalysed by S-(hydroxymethyl)glutathione dehydrogenase / alcohol dehydrogenase: GCM10017557_04050, GCM10017557_58620, GCM10017557_65650.

[Compounds on the reference map, across all species]
CO2; Pyruvate; Acetyl-CoA; Acetate; Oxaloacetate; Glycine; Glyoxylate; Formate; L-Serine; Formaldehyde; Phosphoenolpyruvate; L-Tyrosine; D-Fructose 6-phosphate; Tetrahydrofolate; Glycerone phosphate; D-Glyceraldehyde 3-phosphate; Methanol; 5,10-Methylenetetrahydrofolate; (S)-Malate; Hydroxypyruvate; Glycerone; 3-Phospho-D-glycerate; D-Ribulose 5-phosphate; Methylamine; Acetyl phosphate; D-Xylulose 5-phosphate; CO; D-Glycerate; 2-Oxoadipate; D-Fructose 1,6-bisphosphate; Tyramine; Dimethylamine; Trimethylamine; Sulfoacetaldehyde; 2-Phospho-D-glycerate; Methanofuran; Coenzyme F420; Formylmethanofuran; O-Phospho-L-serine; S-Formylglutathione; N-Methyl-L-glutamate; Reduced coenzyme F420; Trimethylamine N-oxide; 5,6,7,8-Tetrahydromethanopterin; 5-Formyl-5,6,7,8-tetrahydromethanopterin; Methane; 3-Phosphonooxypyruvate; Coenzyme M; 2-(Methylthio)ethanesulfonate; 5,10-Methenyltetrahydromethanopterin; L-Malyl-CoA; 5,10-Methylenetetrahydromethanopterin; 5-Methyl-5,6,7,8-tetrahydromethanopterin; Coenzyme B; 5-Amino-6-(1-D-ribitylamino)uracil; Coenzyme M 7-mercaptoheptanoylthreonine-phosphate heterodisulfide; 3-Sulfopyruvate; D-arabino-Hex-3-ulose 6-phosphate; (2R)-O-Phospho-3-sulfolactate; (2R)-3-Sulfolactate; S-(Hydroxymethyl)glutathione; (R)-(Homo)2-citrate; 2-Oxopimelate; 2-Oxosuberate; 7-Oxoheptanoic acid; 7-Mercaptoheptanoic acid; 7-Mercaptoheptanoylthreonine; (-)-threo-Iso(homo)2-citrate; (R)-(Homo)3-citrate; (-)-threo-Iso(homo)3-citrate; 5-Methyl-H4SPT; Tetrahydrosarcinapterin; Coenzyme F420-3; Coenzyme F420-1; Coenzyme F420-0; 7,8-Didemethyl-8-hydroxy-5-deazariboflavin; (2S)-Lactyl-2-diphospho-5'-guanosine; (2S)-2-Phospholactate; cis-(Homo)2-aconitate; cis-(Homo)3-aconitate; gamma-Glutamyltyramine; (5-Formylfuran-3-yl)methyl phosphate; [5-(Aminomethyl)furan-3-yl]methyl phosphate; [5-(Aminomethyl)furan-3-yl]methyl diphosphate; (4-{4-[2-(gamma-L-Glutamylamino)ethyl]phenoxymethyl}furan-2-yl)methanamine; 5-Amino-5-(4-hydroxybenzyl)-6-(D-ribitylimino)-5,6-dihydrouracil; Dehydro coenzyme F420-0; Enolpyruvoyl-2-diphospho-5'-guanosine

This pathway is Methane metabolism - Streptomyces aurantiacus.
KEGG pathway sgm00680
Class: Metabolism > Energy metabolism

Methane is metabolized principally by methanotrophs and methanogens in the global carbon cycle. Methanotrophs consume methane as the only source of carbon, while methanogens produce methane as a metabolic byproduct. Methylotrophs, which are microorganisms that can obtain energy for growth by oxidizing one-carbon compounds, such as methanol and methane, are situated between methanotrophs and methanogens. Methanogens can obtain energy for growth by converting a limited number of substrates to methane under anaerobic conditions. Three types of methanogenic pathways are known: CO2 to methane, methanol to methane, and acetate to methane. Methanogens use 2-mercaptoethanesulfonate (CoM; coenzyme M) as the terminal methyl carrier in methanogenesis and have four enzymes for CoM biosynthesis. Coenzyme B-Coenzyme M heterodisulfide reductase (Hdr), requiring for the final reaction steps of methanogenic pathway, is divided into two types: cytoplasmic HdrABC in most methanogens and membrane-bound HdrED in Methanosarcina species. In methanotrophs and methyltrophs methane is oxidized to form formaldehyde, which is at the diverging point for further oxidation to CO2 for energy source and assimilation for biosynthesis. There are three pathways that convert formaldehyde to C2 or C3 compounds: serine pathway, ribulose monophosphate pathway, and xylulose monophosphate pathway. The first two pathways are found in prokaryotes and the third is found in yeast. As a special case of methylotrophs, various amines can be used as carbon sources in trimethylamine metabolism.

[Modules complete in this genome]
- Serine biosynthesis, glycerate-3P => serine (M00020)

[Related pathways]
- Glycolysis / Gluconeogenesis; Pentose phosphate pathway; Glycine, serine and threonine metabolism; Lysine biosynthesis; Glyoxylate and dicarboxylate metabolism; Other carbon fixation pathways; Riboflavin metabolism; Folate biosynthesis; Nitrogen metabolism; Sulfur metabolism
